A KEGG organism pathway
Organism: Photobacterium ganghwense (Prokaryotes > Bacteria > other Gammaproteobacteria > Photobacterium)
The steps and any description are KEGG's general ones. This genome's genes are matched to them by orthology.
Only part of this genome's gene assignments is listed here.

## Reactions
- Palmitoyl-CoA => Hexadecanoic acid. Palmitoyl-CoA + H2O <=> CoA + Hexadecanoic acid (R01274, EC 3.1.2.2, 3.1.2.20, 3.1.2.-). Catalysed by acyl-CoA thioesterase I: tesA (FH974_03870); acyl-CoA thioesterase II: tesB (FH974_04275); acyl-CoA thioesterase: yciA (FH974_05295).
- Stearoyl-CoA => Oleoyl-CoA. Stearoyl-CoA + 2 Ferrocytochrome b5 + Oxygen + 2 H+ <=> Oleoyl-CoA + 2 Ferricytochrome b5 + 2 H2O (R02222, EC 1.14.19.1). Catalysed by stearoyl-CoA desaturase (Delta-9 desaturase): FH974_21925.
- Palmitoyl-CoA => Palmitoleoyl-CoA. Palmitoyl-CoA + 2 Ferrocytochrome b5 + Oxygen + 2 H+ <=> Palmitoleoyl-CoA + 2 Ferricytochrome b5 + 2 H2O (R12173, EC 1.14.19.1). Catalysed by stearoyl-CoA desaturase (Delta-9 desaturase): FH974_21925.

Name of this pathway: Biosynthesis of unsaturated fatty acids - Photobacterium ganghwense
KEGG pathway pgh01040
Class: Metabolism > Lipid metabolism
